5-methoxycarbonylmethyl-2-thiouridine-tRNA biosynthesis in Cryptosporidium parvum Iowa II

Class: tRNA modification. Proteins placed by automatic annotation (unreviewed entries).

Other members. Genes: cgd7_3310 (Q5CY85)
